Carbohydrate-active enzymes of one genome, by CAZy family (locus or protein name [GenBank protein]).
Glycoside Hydrolases (GH) in 46 proteins; GlycosylTransferases (GT) in 59 proteins; Carbohydrate Esterases (CE) in 8 proteins; Carbohydrate-Binding Modules (CBM) in 7 proteins

GH1 (2): XH96_29570 [QOZ11218.1]; XH96_12960 [QOZ08337.1]
GH3 (2): XH96_05685 [QOZ07061.1]; XH96_19435 [QOZ09465.1]
GH4 (1): XH96_15165 [QOZ08728.1]
GH5 (1): XH96_00555 [QOZ06167.1]
GH10 (1): XH96_07940 [QOZ07462.1]
GH13 (4): XH96_09355 (TreS) [QOZ07703.1]; XH96_09335 (TreY) [QOZ07699.1]; XH96_39630 [QOZ13623.1]; XH96_09360 [QOZ07704.1]
GH15 (1): XH96_09370 [QOZ07706.1]
GH17 (2): XH96_20050 [QOZ09569.1]; XH96_29605 [QOZ13419.1]
GH17+GT2 (1): XH96_20040 [QOZ09567.1]
GH23 (8): XH96_15870 [QOZ08848.1]; XH96_17855 [QOZ09187.1]; XH96_09905 [QOZ07804.1]; XH96_17510 [QOZ09126.1]; XH96_31355 [QOZ11523.1]; XH96_08405 [QOZ13041.1]; XH96_19330 [QOZ09448.1]; XH96_29390 [QOZ11190.1]
GH28 (1): XH96_32885 [QOZ11761.1]
GH39 (1): XH96_31380 [QOZ11528.1]
GH71 (1): XH96_31530 [QOZ11555.1]
GH77 (1): XH96_09365 (MalQ) [QOZ07705.1]
GH88 (1): XH96_33955 [QOZ11888.1]
GH102 (1): XH96_01000 [QOZ12909.1]
GH103 (7): XH96_06990 [QOZ13020.1]; XH96_36080 [QOZ13556.1]; XH96_09760 [QOZ07778.1]; XH96_19560 [QOZ09487.1]; XH96_23760 [QOZ10211.1]; XH96_21515 [QOZ09820.1]; XH96_31065 [QOZ11469.1]
GH127 (1): XH96_34830 [QOZ12015.1]
GH176 (1): XH96_29155 [QOZ11153.1]
GH186 (1): XH96_05625 [QOZ07052.1]
GHnc (2): XH96_31395 [QOZ11531.1]; XH96_09020 [QOZ07644.1]
GT1 (3): XH96_12050 [QOZ08185.1]; XH96_08620 [QOZ07575.1]; XH96_12060 [QOZ08187.1]
GT2 (16): N-acetylglucosaminyltransferase, partial (NodC) (fragment) [AGK26274.1]; XH96_18305 [QOZ09266.1]; XH96_31060 [QOZ11468.1]; XH96_25090 [QOZ10432.1]; XH96_15250 [QOZ08744.1]; XH96_05630 [QOZ07053.1]; XH96_21110 [QOZ09753.1]; XH96_13545 [QOZ13128.1]; XH96_16335 [QOZ08921.1]; XH96_06045 [QOZ07120.1]; XH96_25135 [QOZ10440.1]; XH96_05850 [QOZ07091.1]; XH96_25195 [QOZ10449.1]; XH96_35540 [QOZ12139.1]; XH96_05855 [QOZ07092.1]; XH96_32730 (NodC) [QOZ11739.1]
GT4 (13): XH96_25955 [QOZ10581.1]; XH96_18470 [QOZ09296.1]; XH96_21800 [QOZ09872.1]; XH96_31375 [QOZ11527.1]; XH96_21810 [QOZ13270.1]; XH96_13855 [QOZ08494.1]; XH96_25095 [QOZ10433.1]; XH96_31415 [QOZ11535.1]; XH96_31385 [QOZ11529.1]; XH96_10005 [QOZ07822.1]; XH96_29165 [QOZ11155.1]; XH96_31500 [QOZ11550.1]; XH96_31370 [QOZ11526.1]
GT5 (2): XH96_29035 [QOZ11132.1]; XH96_10930 [QOZ07988.1]
GT9 (1): XH96_13860 (WaaF) [QOZ08495.1]
GT19 (1): XH96_19020 (LpxB) [QOZ09396.1]
GT20 (1): XH96_02565 [QOZ06521.1]
GT23 (1): XH96_32700 [QOZ11734.1]
GT26 (2): XH96_05835 [QOZ07088.1]; XH96_25190 [QOZ10448.1]
GT28 (1): XH96_10210 (MurG) [QOZ07857.1]
GT30 (1): XH96_06115 [QOZ07131.1]
GT32 (1): XH96_01750 [QOZ06376.1]
GT35 (1): XH96_04095 [QOZ06793.1]
GT39 (1): XH96_31225 [QOZ11498.1]
GT41 (3): XH96_21065 [QOZ13259.1]; XH96_21060 [QOZ13258.1]; XH96_15315 [QOZ08755.1]
GT51 (5): XH96_39430 [QOZ13616.1]; XH96_39585 [QOZ12848.1]; XH96_21125 (PbpC) [QOZ09756.1]; XH96_27340 [QOZ10828.1]; XH96_21835 [QOZ09876.1]
GT119 (1): XH96_10205 (FtsW) [QOZ07856.1]
GT121 (2): XH96_13875 [QOZ08497.1]; XH96_21815 [QOZ13271.1]
GTnc (2): XH96_30625 [QOZ11394.1]; XH96_25185 [QOZ10447.1]
CE4 (7): XH96_32735 (NodB) [QOZ11740.1]; XH96_32070 [QOZ11646.1]; XH96_13035 (PuuE) [QOZ08348.1]; XH96_17380 [QOZ09100.1]; XH96_07215 [QOZ07328.1]; XH96_01375 [QOZ06312.1]; XH96_22500 [QOZ13287.1]
CE11 (1): XH96_10255 [QOZ07865.1]
CBM48+GH13 (5): XH96_25780 (TreZ) [QOZ10548.1]; XH96_09350 [QOZ07702.1]; XH96_25790 (GlgX) [QOZ10550.1]; XH96_09345 (GlgX) [QOZ07701.1]; XH96_09340 (TreZ) [QOZ07700.1]
CBM50 (1): XH96_02370 [QOZ06485.1]
CBM50+CBM50 (1): XH96_19490 [QOZ09475.1]

The entry described above is Bradyrhizobium sp. CCBAU 51765.